Pathway: Integrated stress response (ISR) signaling pathway - Fusobacterium watanabei
KEGG pathway fwt04156
Organism: Fusobacterium watanabei (Prokaryotes > Bacteria > Fusobacteriota > Fusobacterium)
Projected from a reference pathway through KEGG orthologs, so not all of it need apply to this organism.
Only part of this genome's gene assignments is listed here.
Class: Cellular Processes > Cell growth and death

[Genes]
* dnaK (CCUG74246_02800): molecular chaperone DnaK [K04043]
* groL (CCUG74246_06325): chaperonin GroEL [K04077; EC 5.6.1.7]
